Glutathione metabolism in Neobacillus jeddahensis DSM 28281
Subsystem of AGORA2 Neobacillus jeddahensis DSM 28281, a genome-scale metabolic model of Neobacillus jeddahensis DSM 28281, version 2.01. It holds 5 reactions and 7 genes.
Reactions are grouped by the subsystem they have in other AGORA2 strains.

1. (5-Glutamyl)-peptide:amino-acid 5-glutamyltransferase, EC 2.3.2.2
   L-3-Cyanoalanine + L-glutamate + H+ ⇌ gamma-Glutamyl-beta-cyanoalanine + H2O  (cytoplasm)
   Genes: FY468_RS17690
   MetaNetX MNXR74185

2. (5-Glutamyl)-peptide:amino-acid 5-glutamyltransferase, EC 2.3.2.2
   L-3-Cyanoalanine + L-glutamate + 2 H+ → gamma-Glutamyl-3-aminopropiononitrile + CO2 + H2O  (cytoplasm)
   Genes: FY468_RS17690
   MetaNetX MNXR79647

3. Alanyl Aminopeptidase (Cys-Gly), EC 3.4.11.1, 3.4.11.2, 3.4.11.23, 3.4.13.-, 3.4.13.18
   L-cysteinylglycine + H2O → L-cysteine + Glycine  (cytoplasm)
   Genes: FY468_RS02580 or FY468_RS00695 or FY468_RS10100 or FY468_RS09080 or FY468_RS01755
   Rhea 28786; KEGG R00899; MetaNetX MNXR95828

4. Gamma-glutamyltransferase, EC 2.3.2.2
   L-cysteinylglycine + L-glutamate → Reduced glutathione + H2O  (cytoplasm)
   Genes: FY468_RS17690
   MetaNetX MNXR31648

5. Glutathione Peroxidase, EC 1.11.1.9
   2 Reduced glutathione + Hydrogen peroxide → Oxidized glutathione + 2 H2O  (cytoplasm)
   Genes: FY468_RS15820
   MetaNetX MNXR2828